Starch and sucrose metabolism - Croceibacterium atlanticum
KEGG pathway aay00500
Organism: Croceibacterium atlanticum (Prokaryotes > Bacteria > Alphaproteobacteria > Croceibacterium)
Projected from a reference pathway through KEGG orthologs, so not all of it need apply to this organism.
Class: Metabolism > Carbohydrate metabolism

[Reactions]
D-Glucose 1-phosphate => UDP-glucose. UTP + D-Glucose 1-phosphate <=> Diphosphate + UDP-glucose (R00289, EC 2.7.7.9). Catalysed by UTP--glucose-1-phosphate uridylyltransferase: gtaB (WYH_02124).
D-Glucose 1-phosphate <=> D-Glucose 6-phosphate (R08639, EC 5.4.2.2). Catalysed by phosphoglucomutase: pgm (WYH_02546).
D-Glucose => D-Glucose 6-phosphate. ATP + D-Glucose <=> ADP + D-Glucose 6-phosphate (R00299, EC 2.7.1.2). Catalysed by glucokinase: glk (WYH_01518).
D-Glucose 6-phosphate <=> D-Fructose 6-phosphate (R00771, EC 5.3.1.9). Catalysed by glucose-6-phosphate isomerase: pgi (WYH_00735).
UDP-glucose + D-Glucose 6-phosphate => alpha,alpha'-Trehalose 6-phosphate. UDP-glucose + alpha-D-Glucose 6-phosphate <=> UDP + alpha,alpha'-Trehalose 6-phosphate (R02737, EC 2.4.1.15). Catalysed by trehalose 6-phosphate synthase: otsA_1 (WYH_00756), otsA_2 (WYH_02736).
alpha,alpha'-Trehalose 6-phosphate => alpha,alpha-Trehalose. alpha,alpha'-Trehalose 6-phosphate + H2O <=> alpha,alpha-Trehalose + Orthophosphate (R02778, EC 3.1.3.12). Catalysed by trehalose 6-phosphate phosphatase: otsB (WYH_00758).
Cellobiose => D-Glucose. Cellobiose + H2O <=> 2 D-Glucose (R00306, EC 3.2.1.21). Catalysed by beta-glucosidase: bglX_2 (WYH_02209), bglX_1 (WYH_01400).
Cellulose => Cellodextrin. Cellulose + H2O <=> Cellulose + Cellodextrin (R11307, EC 3.2.1.4). Catalysed by endoglucanase: celD (WYH_02207).
Cellodextrin => Cellobiose + D-Glucose. Cellodextrin + (n-2) H2O <=> (n-2) D-Glucose + Cellobiose (R02887, EC 3.2.1.21). Catalysed by beta-glucosidase: bglX_2, bglX_1.
Cellodextrin <=> Cellobiose (R11308, EC 3.2.1.4). Catalysed by endoglucanase: celD.
D-Fructose => D-Fructose 6-phosphate. ATP + D-Fructose <=> ADP + D-Fructose 6-phosphate (R00760, EC 2.7.1.4). Catalysed by fructokinase: gmuE (WYH_00346).
Sucrose => Levan + D-Glucose. D-Glucose + Levan <=> Sucrose + Levan (R05140, EC 2.4.1.10). Catalysed by levansucrase: sacB (WYH_00345).
beta-D-Glucoside => D-Glucose. beta-D-Glucoside + H2O <=> D-Glucose + ROH (R03527, EC 3.2.1.21). Catalysed by beta-glucosidase: bglX_2, bglX_1.
